cinnamate esters biosynthesis

Organism: Lactuca sativa
Source: LettuceCyc enzyme list, placed on PMN pathways by enzyme name (computationally predicted pathway/genome database)

Identifier: PWY-5968
Pathway class: Cinnamate Biosynthesis
Evidence in the reference record: computational

Summary (from the reference record of this pathway):
Fragaria x ananassa fruits accumulate cinnamoyl glucose esters during fruit ripening. These esters may be the precursors of the extensive secondary metabolites that contribute to aroma and flavor of the fully ripe fruits. These glucosides either serves as storage compounds, activated intermediates or as bioactive defense compounds [PMID 17323078]. In Vanilla planifolia cultures, the induction of UDP-glc;trans cinnamic acid glucosyl-transferase happens after 24 hours after being elicited with kinetin [PMID 16668858]. trans-cinnamoyl-β-D-glucoside is an intermediate in the chlorogenic acid biosynthesis of Ipomoea batatas [PMID 6231280].

Reactions in order:
1. UDP-α-D-glucose + trans-cinnamate => UDP + trans-cinnamoyl-β-D-glucoside (EC 2.4.1.177; CINNAMATE-GLUCOSYLTRANSFERASE-RXN)
   enzyme: trans-cinnamate glucosyltransferase, encoded by LSAT_1_V5_GN_2_92320, LSAT_1_V5_GN_2_81420, LSAT_1_V5_GN_5_115840

Genes (3): LSAT_1_V5_GN_2_92320, LSAT_1_V5_GN_2_81420, LSAT_1_V5_GN_5_115840
